Organism: Cucumis sativus. PlantSEED functional roles with their genes and reactions; genes were assigned by protein similarity to curated Arabidopsis enzymes.

Long-chain-fatty-acid--CoA ligase (EC 6.2.1.3)
  genes: Cucsa.303860.1, Cucsa.107390.1, Cucsa.125480.1, Cucsa.109940.1, Cucsa.300670.1, Cucsa.100180.1, Cucsa.254180.1
  ATP + CoA + octanoate <=> PPi + AMP + Octanoyl-CoA
  ATP + CoA + Decanoate <=> PPi + AMP + Decanoyl-CoA
  ATP + CoA + Linoleate <=> PPi + AMP + Linoleoyl-CoA
  ATP + CoA + Palmitate <=> PPi + AMP + Palmitoyl-CoA
  ATP + CoA + Myristic acid <=> PPi + AMP + Myristoyl-CoA
  ATP + CoA + ocdca <=> PPi + AMP + strcoa
  ATP + CoA + Oleate <=> PPi + AMP + cis-octadec-9-enoyl-coa
  ATP + CoA + Nervonic acid <=> PPi + AMP + Nervonoyl-CoA
  ATP + CoA + Docosanoate <=> PPi + AMP + Behenoyl-CoA
Omega-6 fatty acid desaturase (EC 1.14.19.-)
  genes: Cucsa.351050.1, Cucsa.242720.1, Cucsa.153530.1
  O2 + Donor-H2 + Oleoyl-groups <=> 2 H2O + Acceptor + Linoleoyl-groups
  1-(9Z-octadecenoyl)-2-(7Z,10Z-hexadecadienoyl)-3-O-beta-D-galactosyl-sn-glycerol <=> 2 H+ + 1-(9Z,12Z-octadecadienoyl)-2-(7Z,10Z-hexadecadienoyl)-3-O-beta-D-galactosyl-sn-glycerol
  1-(9Z,12Z,15Z-octadecatrienoyl)-2-(7Z-hexadecenoyl)-3-O-beta-D-galactosyl-sn-glycerol <=> 2 H+ + 1-(9Z,12Z,15Z-octadecatrienoyl)-2-(7Z,10Z-hexadecadienoyl)-3-O-beta-D-galactosyl-sn-glycerol
  1-(9Z-octadecenoyl)-2-(7Z,10Z,13Z-hexadecatrienoyl)-3-O-beta-D-galactosyl-sn-glycerol <=> 2 H+ + 1-(9Z,12Z-octadecadienoyl)-2-(7Z,10Z,13Z-hexadecatrienoyl)-3-O-beta-D-galactosyl-sn-glycerol
  1-18:1-2-16:0-digalactosyldiacylglycerol <=> 2 H+ + 1-18:2-2-16:0-digalactosyldiacylglycerol
  1-(9Z-octadecenoyl)-2-(7Z-hexadecenoyl)-3-O-beta-D-galactosyl-sn-glycerol, <=> 2 H+ + 1-(9Z,12Z-octadecadienoyl)-2-(7Z-hexadecenoyl)-3-O-beta-D-galactosyl-sn-glycerol
  1-(9Z-octadecenoyl)-2-(7Z-hexadecenoyl)-3-O-beta-D-galactosyl-sn-glycerol, <=> 2 H+ + 1-(9Z-octadecenoyl)-2-(7Z,10Z-hexadecadienoyl)-3-O-beta-D-galactosyl-sn-glycerol
  1-(9Z-octadecenoyl)-2-(3E-hexadecenoyl)-sn-glycero-3-phospho-(1'-sn-glycerol) <=> 2 H+ + 1-(9Z,12Z-octadecadienoyl)-2-(3E-hexadecenoyl)-sn-glycero-3-phospho-(1'-sn-glycerol)
  1-(9Z,12Z-octadecadienoyl)-2-(7Z-hexadecenoyl)-3-O-beta-D-galactosyl-sn-glycerol <=> 2 H+ + 1-(9Z,12Z-octadecadienoyl)-2-(7Z,10Z-hexadecadienoyl)-3-O-beta-D-galactosyl-sn-glycerol
  1-(9Z-octadecenoyl)-2-hexadecanoyl-3-O-beta-D-galactosyl-sn-glycerol <=> 2 H+ + 1-(9Z,12Z-octadecadienoyl)-2-hexadecanoyl-3-O-beta-D-galactosyl-sn-glycerol
  1-18:1-2-16:0-phosphatidylglycerol <=> 2 H+ + 1-(9Z,12Z-octadecadienoyl)-2-hexadecanoyl-sn-glycero-3-phospho-(1'-sn-glycerol)

PlantSEED subsystem: Polyunsaturated fatty acids biosynthesis.
Class: Fatty acids
MetaCyc pathways covered: linoleate biosynthesis I (plants)